Organism: Nakamurella multipartita DSM 44233. Proteins placed by automatic annotation (unreviewed entries).

Sub-pathway: sirohydrochlorin from precorrin-2
Step 1 of 1: precorrin-2 dehydrogenase (EC 1.3.1.76). Genes: Namu_2248 (C8XJG0)
  precorrin-2 + NAD(+) = sirohydrochlorin + NADH + 2 H(+) [RHEA:15613]

Pathway: siroheme biosynthesis (porphyrin-containing compound metabolism) in Nakamurella multipartita DSM 44233.
